A KEGG organism pathway
Organism: Bos javanicus (banteng) (Eukaryotes > Animals > Mammals > Artiodactyla)
Genes are placed on KEGG's reference pathway by orthology. The organism may not use every step.
Only part of this genome's gene assignments is listed here.

Reaction sequence 1 (genes listed for only part of it)
Step 1: [Protein]-L-serine + UDP-N-acetyl-D-galactosamine => Tn antigen. Reaction R05907.
Step 2: Tn antigen => Thomsen-Friedenreich antigen. UDP-D-galactose + Tn antigen <=> UDP + Thomsen-Friedenreich antigen (R05908, EC 2.4.1.122). Catalysed by glycoprotein-N-acetylgalactosamine 3-beta-galactosyltransferase: C1GALT1 (133245865); C1GALT1-specific chaperone 1: 133254707.
Step 3: Thomsen-Friedenreich antigen => (Gal)1 (GalNAc)1 (GlcNAc)1 (Ser/Thr)1. UDP-N-acetyl-D-glucosamine + Thomsen-Friedenreich antigen <=> UDP + G00025 (R05912, EC 2.4.1.102). Catalysed by beta-1,3-galactosyl-O-glycosyl-glycoprotein beta-1,6-N-acetylglucosaminyltransferase: GCNT1 (133252719); N-acetylglucosaminyltransferase 3, mucin type: GCNT3 (133256220); beta-1,6-N-acetylglucosaminyltransferase 4: GCNT4 (133255564).
Step 4: From the product of step 1: Tn antigen => (GalNAc)1 (GlcNAc)1 (Ser/Thr)1. UDP-N-acetyl-D-glucosamine + Tn antigen <=> UDP + G00028 (R05909, EC 2.4.1.147). Catalysed by acetylgalactosaminyl-O-glycosyl-glycoprotein beta-1,3-N-acetylglucosaminyltransferase: B3GNT6 (133226890).
Step 5: (GalNAc)1 (GlcNAc)1 (Ser/Thr)1 => (GalNAc)1 (GlcNAc)2 (Ser/Thr)1. UDP-N-acetyl-D-glucosamine + G00028 <=> UDP + G00029 (R05915, EC 2.4.1.148). Catalysed by N-acetylglucosaminyltransferase 3, mucin type: GCNT3.
Step 6: From the product of step 1: Tn antigen => (GalNAc)1 (GlcNAc)1 (Ser/Thr)1. UDP-N-acetyl-D-glucosamine + Tn antigen <=> UDP + G00031 (R05910, EC 2.4.1.102). Catalysed by beta-1,3-galactosyl-O-glycosyl-glycoprotein beta-1,6-N-acetylglucosaminyltransferase: GCNT1.

Further reactions
Thomsen-Friedenreich antigen => Sialyl T antigen. CMP-N-acetylneuraminate + Thomsen-Friedenreich antigen <=> CMP + Sialyl T antigen (R05913, EC 2.4.3.4). Catalysed by beta-galactoside alpha-2,3-sialyltransferase (sialyltransferase 4B): ST3GAL2 (133229941).
Sialyl T antigen => (Gal)1 (GalNAc)1 (Neu5Ac)2 (Ser/Thr)1. CMP-N-acetylneuraminate + Sialyl T antigen <=> CMP + G00027 (R05914, EC 2.4.3.7). Catalysed by N-acetylgalactosaminide alpha-2,6-sialyltransferase (sialyltransferase 7D): ST6GALNAC4 (133257571).
(GalNAc)1 (GlcNAc)1 (Ser/Thr)1 => (Gal)1 (GalNAc)1 (GlcNAc)1 (Ser/Thr)1. UDP-D-galactose + G00031 <=> UDP + G00032 (R07628, EC 2.4.1.-). Catalysed by beta-1,4-galactosyltransferase 5: B4GALT5 (133259874).

This pathway is Mucin type O-glycan biosynthesis - Bos javanicus (banteng).
KEGG pathway bjv00512
Class: Metabolism > Glycan biosynthesis and metabolism

O-glycans are a class of glycans that modify serine or threonine residues of proteins. Biosynthesis of O-glycans starts from the transfer of N-acetylgalactosamine (GalNAc) to serine or threonine. The first GalNAc may be extended with sugars including galactose, N-acetylglucosamine, fucose, or sialic acid, but not mannose, glucose, or xylose. Depending on the sugars added, there are four common O-glycan core structures, cores 1 through 4, and an additional four, cores 5 though 8. Mucins are highly O-glycosylated glycoproteins ubiquitous in mucous secretions on cell surfaces and in body fluids. Mucin O-glycans can be branched, and many sugars or groups of sugars are antigenic. Important modifications of mucin O-glycans include O-acetylation of sialic acid and O-sulfation of galactose and N-acetylglucosamine.
